KBase model GCF_000018365.1: Cofactor and Prosthetic Group Biosynthesis
Organism: Thermococcus onnurineus NA1
4 reactions and 1 gene.
The model file names no subsystems; reactions are grouped by the subsystem or pathway that their identifiers have in BiGG, VMH, KEGG or MetaCyc, so a group may be only a fragment of its pathway.

- ATP + L-Tyrosine + L-Cysteine + 1-deoxy-D-xylulose5-phosphate -> H2O + CO2 + PPi + AMP + L-Alanine + 2 H+ + 4-Methyl-5--2-phosphoethyl-thiazole + 4-Hydroxy-benzylalcohol in the cytosol. thiazole phosphate synthesis, encoded by TON_RS01510.
- 3 Fumarate + ProtoporphyrinogenIX -> 3 Succinate + Protoporphyrin in the cytosol. protoporphyrinogen oxidase (anaerobic) (EC 1.3.3.4), no gene assigned.
- H2O + NAD + AIR -> NADH + 2 Formate + 4 H+ + 4-Amino-5-phosphomethyl-2-methylpyrimidine in the cytosol. 4-amino-2-methyl-5-phosphomethylpyrimidine synthetase, no gene assigned.
- S-Adenosyl-L-methionine + 2-Demethylmenaquinone 8 -> S-Adenosyl-homocysteine + H+ + Menaquinone 8 in the cytosol. S-adenosylmethione:2-demethylmenaquinone methyltransferase, no gene assigned.